Salicylic acid signaling

Organism: Ananas comosus
Source: Plant Reactome R-ACO-6788019

Inferred computationally, by protein orthology, from the curated rice pathway; names of forms and residue numbers follow that pathway's proteins.

Parent pathway: Hormone signaling, transport, and metabolism

Steps (the source gives no order; links and order are inferred where one step's product is used by another):

Reaction 1: NPR1/NH1 activated by SA and Cu2+
Cu2+ + ST + LOC109716388 → activated NPR1/NH1
Takes place in: cytosol
Where:
  ST = salicylate
  activated NPR1/NH1 = complex of Cu2+, ST, LOC109716388
Leads to: step 2

Reaction 2: Nuclear uptake of activated NPR1/NH1
activated NPR1/NH1 [cytosol] → activated NPR1/NH1 [nucleoplasm]
Leads to: step 3

Reaction 3: TGA2/4 like binds activated NPR1/NH1
activated NPR1/NH1 + TGA2/4 like → TGA/activated NPR1
Takes place in: nucleoplasm
Where:
  TGA2/4 like = any of Aco001737.1.path1, LOC109728445, Aco013769.1.path1, Aco016723.1.path1
  TGA/activated NPR1 = complex of activated NPR1/NH1, TGA2/4 like
Leads to: step 4

Reaction 4: SSN2 binds TGA/activated NPR1
Aco012375.1.path1 + TGA/activated NPR1 → TGA/NPR1/SSN2 complex
Takes place in: nucleoplasm
Where:
  TGA/NPR1/SSN2 complex = complex of TGA/activated NPR1, Aco012375.1.path1

Reaction 5: Cu2+ Salicylic acid activate NPR3/NPR4
Aco005014.1.path1 + Cu2+ + ST → activated NPR3/NPR4
Takes place in: cytosol
Where:
  activated NPR3/NPR4 = complex of Cu2+, ST, Aco005014.1.path1
Leads to: step 6

Reaction 6: Proteasomal degradation of OsNH1/NPR1 like
Inputs: LOC109716388
Takes place in: cytosol
Activated by: activated NPR3/NPR4

Reaction 7: Formation of EDS1/PAD4 complex
Homologues of PAD4/EDS1 (OS11G0195500) + LOC109726118 → EDS1/PAD4 complex
Takes place in: cytosol
Activated by: ST
Where:
  Homologues of PAD4/EDS1 (OS11G0195500) = any of Aco026430.1.path1, Aco007915.1.path1
  EDS1/PAD4 complex = complex of Homologues of PAD4/EDS1 (OS11G0195500), LOC109726118
Leads to: step 8

Reaction 8: Nuclear uptake of EDs1/PAD4 complex
EDS1/PAD4 complex [cytosol] → EDS1/PAD4 complex [nucleoplasm]

Reaction 9: Transcription of OSNAC4
Outputs: Aco031295.1.path1
Takes place in: nucleoplasm
Activated by: Phosphorylated WRKY 45

Reaction 10: SA binds and activates OsMPK6
ST + LOC109713655 → activated MPK6
Takes place in: cytosol
Where:
  activated MPK6 = complex of ST, LOC109713655

Reaction 11: SNI1 dissociates from CBNAC
SNI1/CBNAC complex → LOC109712639 + Aco004482.1.path1
Takes place in: nucleoplasm
Where:
  SNI1/CBNAC complex = complex of LOC109712639, Aco004482.1.path1

Reaction 12: Homologous recombiantion DNA repair (RAD51)
Homologues of RAD51 (Os12g0497300) + DNA breakage → Homologous recombination/ DNA repair
Takes place in: nucleoplasm
Activated by: salicylate
Where:
  Homologues of RAD51 (Os12g0497300) = any of Aco000149.1.path1, Aco003996.1.path1

Participating genes (16): Aco000149.1.path1, Aco001737.1.path1, Aco003996.1.path1, Aco004482.1.path1, Aco005014.1.path1, Aco007915.1.path1, Aco012375.1.path1, Aco013769.1.path1, Aco016723.1.path1, Aco026430.1.path1, Aco031295.1.path1, LOC109712639, LOC109713655, LOC109716388, LOC109726118, LOC109728445